A KEGG organism pathway
Organism: Malaciobacter canalis (Prokaryotes > Bacteria > Campylobacterota > Malaciobacter)
The steps and any description are KEGG's general ones. This genome's genes are matched to them by orthology.

Genes:
* rpoB (ACAN_2325): DNA-directed RNA polymerase, beta subunit [K03043; EC 2.7.7.6]
* rpoC (ACAN_2324): DNA-directed RNA polymerase, beta' subunit [K03046; EC 2.7.7.6]
* rpoA (ACAN_1195): DNA-directed RNA polymerase, alpha subunit [K03040; EC 2.7.7.6]
* rpoZ (ACAN_0844): DNA-directed RNA polymerase, omega subunit [K03060; EC 2.7.7.6]

This pathway is RNA polymerase - Malaciobacter canalis.
KEGG pathway acaa03020
Class: Genetic Information Processing > Transcription
